One subsystem of EMBL GEMs Microbacterium maritypicum MF109, a genome-scale metabolic model of Microbacterium maritypicum MF109: 6 reactions and 4 genes.
The model file names no subsystems; reactions are grouped by the subsystem or pathway that their identifiers have in BiGG, VMH, KEGG or MetaCyc, so a group may be only a fragment of its pathway.

1. Allantoinase, EC 3.5.2.5
   Allantoin + H2O => Allantoate + H+  (cytosol)
   Genes: WP_021201483.1

2. GLYCL 2, EC 2.1.2.10
   CO2 + 5,10-Methylenetetrahydrofolate + Nicotinamide adenine dinucleotide - reduced + Ammonium => Glycine + Nicotinamide adenine dinucleotide + 5,6,7,8-Tetrahydrofolate  (cytosol)
   Genes: WP_021199591.1

3. Carboxylic acid dissociation
   CO2 + H2O <=> Carbonic acid  (cytosol)
   Genes: WP_021199549.1

4. Nitric oxide dioxygenase, EC 1.14.12.17
   Nicotinamide adenine dinucleotide - reduced + 2 Nitric oxide + 2 O2 => H+ + Nicotinamide adenine dinucleotide + 2 Nitrate  (cytosol)
   Genes: WP_021200530.1

5. Nitrite Reductase (Ubiquinole-8, periplasm)
   3 Ubiquinol-8 [cytosol] + 2 H+ [periplasm] + Nitrite [periplasm] => 3 Ubiquinone-8 [cytosol] + 2 H2O [periplasm] + Ammonium [periplasm]

6. Ureidoglycolate hydrolase, EC 3.5.3.19
   2 H+ + H2O + (-)-Ureidoglycolate => CO2 + Glyoxylate + 2 Ammonium  (cytosol)

Genes: WP_021201483.1, WP_021199591.1, WP_021199549.1, WP_021200530.1

Subsystem: Nitrogen metabolism